# Mycoplasmoides pneumoniae 19294

Carbohydrate-active enzymes of this genome, by CAZy family (locus or protein name [GenBank protein]).
Taxonomy ID: 1213463
Lineage: cellular organisms; Bacteria; Bacillati; Mycoplasmatota; Mycoplasmoidales; Mycoplasmoidaceae; Mycoplasmoides; Mycoplasmoides pneumoniae
GlycosylTransferases (GT) in 3 proteins

GT2 (3): B434_01935 [ALA30922.1]; B434_01675 [ALA30875.1]; B434_00385 [ALA30644.1]